A KEGG organism pathway
Organism: Coregonus clupeaformis (lake whitefish) (Eukaryotes > Animals > Fishes > other Teleostei)
Derived from the reference map by orthology, which does not show that the pathway is active here.

[Reaction sequence 1]
1) Propanoyl-CoA => (S)-Methylmalonyl-CoA. ATP + Propanoyl-CoA + HCO3- <=> ADP + Orthophosphate + (S)-Methylmalonyl-CoA (R01859, EC 6.4.1.3). Catalysed by propionyl-CoA carboxylase alpha subunit: pcca (121565961); propionyl-CoA carboxylase beta subunit: pccb (121587438).
2) (S)-Methylmalonyl-CoA <=> (R)-Methylmalonyl-CoA. (R)-Methylmalonyl-CoA <=> (S)-Methylmalonyl-CoA (R02765, EC 5.1.99.1). Catalysed by methylmalonyl-CoA/ethylmalonyl-CoA epimerase: 121559311, 121560434.
3) (R)-Methylmalonyl-CoA <=> Succinyl-CoA (R00833, EC 5.4.99.2). Catalysed by methylmalonyl-CoA mutase: 121548690, 121552909.

[Reaction sequence 2 (genes listed for only part of it)]
1) Propanoyl-CoA <=> Propenoyl-CoA. Electron-transferring flavoprotein + Propanoyl-CoA <=> Reduced electron-transferring flavoprotein + Propenoyl-CoA (R04432, EC 1.3.8.1). Catalysed by butyryl-CoA dehydrogenase: 121541515, 121582679. Alternatively: Propanoyl-CoA + Oxygen <=> Propenoyl-CoA + Hydrogen peroxide (R12356, EC 1.3.3.6). Catalysed by acyl-CoA oxidase: 121533265, 121534021, acox3 (121571301).
2) Propenoyl-CoA <=> 3-Hydroxypropionyl-CoA. 3-Hydroxypropionyl-CoA <=> Propenoyl-CoA + H2O (R03045, EC 4.2.1.17). Catalysed by enoyl-CoA hydratase: echs1 (121553216); enoyl-CoA hydratase / 3-hydroxyacyl-CoA dehydrogenase / 3,2-trans-enoyl-CoA isomerase: ehhadh (121554858); enoyl-CoA hydratase / long-chain 3-hydroxyacyl-CoA dehydrogenase: hadhab (121539559), 121544655.
3) 3-Hydroxypropionyl-CoA => 3-Hydroxypropanoate. 3-Hydroxypropanoate + CoA <=> 3-Hydroxypropionyl-CoA + H2O (R03158, EC 3.1.2.4). Catalysed by 3-hydroxyisobutyryl-CoA hydrolase: hibch (121536658).
4) 3-Hydroxypropanoate <=> 3-Oxopropanoate. Reaction R01608. No gene is listed for this step.
5) 3-Oxopropanoate => Acetyl-CoA. 3-Oxopropanoate + CoA + NAD+ <=> Acetyl-CoA + CO2 + NADH + H+ (R00705, EC 1.2.1.18, 1.2.1.27). Catalysed by malonate-semialdehyde dehydrogenase (acetylating) / methylmalonate-semialdehyde dehydrogenase: 121539294, 121548682. Alternatively: 3-Oxopropanoate + CoA + NADP+ <=> Acetyl-CoA + CO2 + NADPH + H+ (R00706, EC 1.2.1.18). Catalysed by malonate-semialdehyde dehydrogenase (acetylating) / methylmalonate-semialdehyde dehydrogenase: 121539294, 121548682.

[Further reactions]
- Propanoyl-CoA <=> Propionyladenylate. Propionyladenylate + CoA <=> AMP + Propanoyl-CoA (R00926, EC 6.2.1.1, 6.2.1.17). Catalysed by acetyl-CoA synthetase: 121538173, 121545501, 121548577, acss1 (121553367), 121580557; propionyl-CoA synthetase: 121579062.
- Propionyladenylate <=> Propanoate. ATP + Propanoate <=> Diphosphate + Propionyladenylate (R01354, EC 6.2.1.1, 6.2.1.17). Catalysed by acetyl-CoA synthetase: 121538173, 121545501, 121548577, acss1, 121580557; propionyl-CoA synthetase: 121579062.
- Thiamin diphosphate + 2-Oxobutanoate => 2-(alpha-Hydroxypropyl)thiamine diphosphate. 2-Oxobutanoate + Thiamin diphosphate <=> 2-(alpha-Hydroxypropyl)thiamine diphosphate + CO2 (R10996, EC 1.2.4.4). Catalysed by 2-oxoisovalerate dehydrogenase E1 component subunit alpha: bckdha (121567844); 2-oxoisovalerate dehydrogenase E1 component subunit beta: 121555945, 121558609.
- 2-(alpha-Hydroxypropyl)thiamine diphosphate + Enzyme N6-(lipoyl)lysine <=> Enzyme N6-(S-propyldihydrolipoyl)lysine + Thiamin diphosphate (R10997, EC 1.2.4.4). Catalysed by 2-oxoisovalerate dehydrogenase E1 component subunit alpha: bckdha; 2-oxoisovalerate dehydrogenase E1 component subunit beta: 121555945, 121558609.
- Enzyme N6-(S-propyldihydrolipoyl)lysine => Enzyme N6-(dihydrolipoyl)lysine + Propanoyl-CoA. Propanoyl-CoA + Enzyme N6-(dihydrolipoyl)lysine <=> CoA + Enzyme N6-(S-propyldihydrolipoyl)lysine (R10998, EC 2.3.1.168). Catalysed by 2-oxoisovalerate dehydrogenase E2 component (dihydrolipoyl transacylase): dbt (121533692), 121576470.
- Enzyme N6-(dihydrolipoyl)lysine => Enzyme N6-(lipoyl)lysine. Enzyme N6-(dihydrolipoyl)lysine + NAD+ <=> Enzyme N6-(lipoyl)lysine + NADH + H+ (R07618, EC 1.8.1.4). Catalysed by dihydrolipoyl dehydrogenase: 121532031, 121540555.
- beta-Alanine <=> 3-Oxopropanoate. beta-Alanine + 2-Oxoglutarate <=> 3-Oxopropanoate + L-Glutamate (R00908, EC 2.6.1.19). Catalysed by 4-aminobutyrate aminotransferase / (S)-3-amino-2-methylpropionate transaminase: abat (121551614), 121553827, 121556143.
- Acetyl-CoA => Malonyl-CoA. ATP + Acetyl-CoA + HCO3- <=> ADP + Orthophosphate + Malonyl-CoA (R00742, EC 6.4.1.2). Catalysed by acetyl-CoA carboxylase / biotin carboxylase 2: 121550183, 121584521; acetyl-CoA carboxylase / biotin carboxylase 1: acaca (121573763), 121579901.
- Malonyl-CoA => Acetyl-CoA. Malonyl-CoA <=> Acetyl-CoA + CO2 (R00233, EC 4.1.1.9). Catalysed by malonyl-CoA decarboxylase: 121531833, 121576677.
- (S)-Methylmalonyl-CoA => Propanoyl-CoA. (S)-Methylmalonyl-CoA <=> Propanoyl-CoA + CO2 (R00923, EC 4.1.1.-). Catalysed by ethylmalonyl-CoA/methylmalonyl-CoA decarboxylase: 121542579, 121585430.
- (S)-Methylmalonate semialdehyde => Propanoyl-CoA. (S)-Methylmalonate semialdehyde + CoA + NAD+ <=> Propanoyl-CoA + CO2 + NADH + H+ (R00935, EC 1.2.1.27). Catalysed by malonate-semialdehyde dehydrogenase (acetylating) / methylmalonate-semialdehyde dehydrogenase: 121539294, 121548682.
- Succinate <=> Succinyl-CoA. GTP + Succinate + CoA <=> GDP + Orthophosphate + Succinyl-CoA (R00432, EC 6.2.1.4). Catalysed by succinyl-CoA synthetase alpha subunit: 121547199; succinyl-CoA synthetase beta subunit: 121536953, 121571749, suclg2 (121574958), 123492028.
- 2-Hydroxybutanoic acid <=> 2-Oxobutanoate. 2-Hydroxybutanoic acid + NAD+ <=> 2-Oxobutanoate + NADH + H+ (R01000, EC 1.1.1.27). Catalysed by L-lactate dehydrogenase: 121531617, ldha (121531989), 121543731, 121546299, 121555275, 121577069.

[Compounds on the reference map, across all species]
Acetyl-CoA; Oxaloacetate; Succinate; Thiamin diphosphate; Malonyl-CoA; Succinyl-CoA; beta-Alanine; Propanoyl-CoA; 2-Oxobutanoate; Glycerone phosphate; Propanoate; (S)-Lactate; 3-Oxopropanoate; (S)-Lactaldehyde; Propanal; Acrylic acid; Methylglyoxal; Propane-1,2-diol; (S)-Methylmalonyl-CoA; Propynoate; Lactoyl-CoA; Propenoyl-CoA; 3-Hydroxypropanoate; (R)-Methylmalonyl-CoA; Methylmalonate; 2-Methylcitrate; beta-Alanyl-CoA; Propanoyl phosphate; (Z)-But-2-ene-1,2,3-tricarboxylate; (2S,3R)-3-Hydroxybutane-1,2,3-tricarboxylate; Hydroxyacetone; 3-Hydroxypropionyl-CoA; Propane-1-ol; Propionyladenylate; 2-Hydroxybutanoic acid; 3-Oxopropionyl-CoA; (S)-Methylmalonate semialdehyde; Enzyme N6-(lipoyl)lysine; Enzyme N6-(dihydrolipoyl)lysine; 2-(alpha-Hydroxypropyl)thiamine diphosphate; Enzyme N6-(S-propyldihydrolipoyl)lysine; 2-Methyl-trans-aconitate

Name of this pathway: Propanoate metabolism - Coregonus clupeaformis (lake whitefish)
KEGG pathway cclu00640
Class: Metabolism > Carbohydrate metabolism

[Modules complete in this genome]
- Propanoyl-CoA metabolism, propanoyl-CoA => succinyl-CoA (M00741)

[Related pathways]
- Glycolysis / Gluconeogenesis; Citrate cycle (TCA cycle); Glycine, serine and threonine metabolism; Cysteine and methionine metabolism; Valine, leucine and isoleucine degradation; beta-Alanine metabolism; Pyruvate metabolism; C5-Branched dibasic acid metabolism; Pantothenate and CoA biosynthesis
